Enterobactin biosynthesis in Pluralibacter gergoviae

Class: Siderophore biosynthesis. Proteins placed by automatic annotation (unreviewed entries).

Member. Genes: ABW06_09790 (A0A0J5M2I4)
  apo-[peptidyl-carrier protein] + CoA = holo-[peptidyl-carrier protein] + adenosine 3',5'-bisphosphate + H(+) [RHEA:46228]
  apo-[aryl-carrier protein] + CoA = holo-[aryl-carrier protein] + adenosine 3',5'-bisphosphate + H(+) [RHEA:48404]
Other members. Genes: entH (ABW06_09865, A0A089PR50)
